# RNA processing > RNA surveillance > mRNA deadenylation-dependent decay > mRNA decapping complex > regulatory component DCP5

Organism: Malus domestica
Source: MapMan bin assignment (PLAZA 5.0)

Genes assigned to this bin (2):
- MD13G1048400
- MD16G1049700

Identifier: 16.4.2.2.3
Parent bin: RNA processing > RNA surveillance > mRNA deadenylation-dependent decay > mRNA decapping complex
